One subsystem of AGORA2 Lachnospiraceae nov ERR171267, a genome-scale metabolic model of Lachnospiraceae nov ERR171267, version 2.01: 170 reactions and 28 genes (part 1 of 2).
Reactions are grouped by the subsystem they have in other AGORA2 strains.

1. anteisoheptadecanoyl-UDP-glucosyltransferase (monoglucosyl)
   1,2-Dianteisoheptadecanoyl-sn-glycerol + UDPglucose <=> H+ + Monoglucosyl-1,2 dianteisoheptadecanoylglycerol + UDP  (cytoplasm)
   Genes: ERR171267.contigs.RAST.CDS.2962
   MetaNetX MNXR80529

2. anteisoheptadecanoyl-UDP-glucosyltransferase (diglucosyl)
   Monoglucosyl-1,2 dianteisoheptadecanoylglycerol + UDPglucose <=> Diglucosyl-1,2 dianteisoheptadecanoylglycerol + H+ + UDP  (cytoplasm)
   Genes: ERR171267.contigs.RAST.CDS.2962
   MetaNetX MNXR80520

3. 14-methyl-hexa-decanoyl-ACP[acyl-carrier-protein] transferase, EC 2.3.1.180
   14-methyl-hexa-decanoyl-ACP + CoA <=> acyl carrier protein + fa12coa,Anteiso-C17:0 CoA Anteisoheptadecanoyl-CoA  (cytoplasm)
   Genes: ERR171267.contigs.RAST.CDS.1428
   MetaNetX MNXR53361

4. 2-methylbutanoyl-CoA[acyl-carrier-protein] transferase, EC 2.3.1.180
   2-methylbutanoyl-CoA(4-) + acyl carrier protein <=> 2-methylbutanoyl-ACP,2-methylbutyryl-ACP + CoA  (cytoplasm)
   Genes: ERR171267.contigs.RAST.CDS.1428
   MetaNetX MNXR53357

5. 12-methyl-tetra-decanoyl-ACP[acyl-carrier-protein] transferase, EC 2.3.1.180
   12-methyl-tetra-decanoyl-ACP + CoA <=> acyl carrier protein + fa4coa,Anteiso-C15:0 CoA Anteisopentadecanoyl-CoA  (cytoplasm)
   Genes: ERR171267.contigs.RAST.CDS.1428
   MetaNetX MNXR53360

6. 2-methylpropionyl-CoA[acyl-carrier-protein] transferase, EC 2.3.1.180
   acyl carrier protein + isobutyryl-CoA(4-) <=> 2-methylpropionyl-ACP,isobutyryl-ACP + CoA  (cytoplasm)
   Genes: ERR171267.contigs.RAST.CDS.1428
   MetaNetX MNXR53359

7. 14-methyl-pentadecanoyl-ACP[acyl-carrier-protein] transferase, EC 2.3.1.180
   14-methyl-pentadecanoyl-ACP + CoA <=> acyl carrier protein + fa6coa,Iso-C16:0 CoA Isohexadecanoyl-CoA  (cytoplasm)
   Genes: ERR171267.contigs.RAST.CDS.1428
   MetaNetX MNXR53365

8. 15-methyl-hexa-decanoyl-ACP[acyl-carrier-protein] transferase, EC 2.3.1.180
   15-methyl-hexa-decanoyl-ACP + CoA <=> acyl carrier protein + fa11coa, Iso-C17:0 CoA Isoheptadecanoyl-CoA  (cytoplasm)
   Genes: ERR171267.contigs.RAST.CDS.1428
   MetaNetX MNXR53363

9. 13-methyl-tetra-decanoyl-ACP[acyl-carrier-protein] transferase, EC 2.3.1.180
   13-methyl-tetra-decanoyl-ACP + CoA <=> acyl carrier protein + fa3coa,Iso-C15:0 CoA Isopentadecanoyl-CoA  (cytoplasm)
   Genes: ERR171267.contigs.RAST.CDS.1428
   MetaNetX MNXR53362

10. 12-methyl-tridecanoyl-ACP[acyl-carrier-protein] transferase, EC 2.3.1.180
   12-methyl-tridecanoyl-ACP + CoA <=> acyl carrier protein + fa1coa,Iso-C14:0 CoA Isotetradecanoyl-CoA  (cytoplasm)
   Genes: ERR171267.contigs.RAST.CDS.1428
   MetaNetX MNXR53364

11. 3-methylbutanoyl-CoA[acyl-carrier-protein] transferase, EC 2.3.1.180
   acyl carrier protein + Isovaleryl-CoA <=> 3-methylbutanoyl-ACP,isovaleryl-ACP + CoA  (cytoplasm)
   Genes: ERR171267.contigs.RAST.CDS.1428
   MetaNetX MNXR53358

12. hexadecanoyl-ACP[acyl-carrier-protein] transferase, EC 2.3.1.180
   CoA + Palmitoyl-ACP (n-C16:0ACP) <=> acyl carrier protein + Palmitoyl-CoA (n-C16:0CoA)  (cytoplasm)
   Genes: ERR171267.contigs.RAST.CDS.1428
   MetaNetX MNXR78083

13. stearyl-ACP[acyl-carrier-protein] transferase, EC 2.3.1.180
   CoA + Octadecanoyl-ACP (n-C18:0ACP) <=> acyl carrier protein + Stearoyl-CoA (n-C18:0CoA)  (cytoplasm)
   Genes: ERR171267.contigs.RAST.CDS.1428
   MetaNetX MNXR53368

14. tetradecanoyl-ACP[acyl-carrier-protein] transferase, EC 2.3.1.180
   CoA + Myristoyl-ACP (n-C14:0ACP) <=> acyl carrier protein + Tetradecanoyl-CoA (n-C14:0CoA)  (cytoplasm)
   Genes: ERR171267.contigs.RAST.CDS.1428
   MetaNetX MNXR53366

15. myristoyl-1-acylglycerol-3-phosphate O-acyltransferase, EC 2.3.1.51
   1-tetradecanoyl-sn-glycerol 3-phosphate + Tetradecanoyl-CoA (n-C14:0CoA) => CoA + 1,2-ditetradecanoyl-sn-glycerol 3-phosphate  (cytoplasm)
   Genes: ERR171267.contigs.RAST.CDS.7193 or ERR171267.contigs.RAST.CDS.1956
   MetaNetX MNXR94333

16. CDP-diacylglycerol synthetase (n-C14:0), EC 2.7.7.41
   CTP + H+ + 1,2-ditetradecanoyl-sn-glycerol 3-phosphate => CDP-1,2-ditetradecanoylglycerol + Diphosphate  (cytoplasm)
   Genes: ERR171267.contigs.RAST.CDS.2198
   MetaNetX MNXR82152

17. Phosphatidylglycerol synthase (n-C14:0), EC 2.7.8.5
   CDP-1,2-ditetradecanoylglycerol + Glycerol 3-phosphate => CMP + H+ + Phosphatidylglycerophosphate (ditetradecanoyl, n-C14:0)  (cytoplasm)
   Genes: ERR171267.contigs.RAST.CDS.6874 or ERR171267.contigs.RAST.CDS.4131
   MetaNetX MNXR69693

18. phosphatidylglycerol phosphate phosphatase (n-C14:0), EC 3.1.3.27
   H2O + Phosphatidylglycerophosphate (ditetradecanoyl, n-C14:0) => Phosphatidylglycerol (ditetradecanoyl, n-C14:0) + phosphate  (cytoplasm)
   Genes: ERR171267.contigs.RAST.CDS.6638
   MetaNetX MNXR94243

19. myristoyl-cardiolipin synthase, EC 2.7.8.-
   2 Phosphatidylglycerol (ditetradecanoyl, n-C14:0) <=> cardiolipin (tetratetradecanoyl, n-C14:0) + Glycerol  (cytoplasm)
   Genes: ERR171267.contigs.RAST.CDS.2912 or ERR171267.contigs.RAST.CDS.7183
   MetaNetX MNXR94338

20. palmitoyl-cardiolipin synthase, EC 2.7.8.-
   2 Phosphatidylglycerol (dihexadecanoyl, n-C16:0) <=> cardiolipin (tetrahexadecanoyl, n-C16:0) + Glycerol  (cytoplasm)
   Genes: ERR171267.contigs.RAST.CDS.2912 or ERR171267.contigs.RAST.CDS.7183
   MetaNetX MNXR80553

21. stearoyl-cardiolipin synthase, EC 2.7.8.-
   2 Phosphatidylglycerol (dioctadecanoyl, n-C18:0) <=> cardiolipin (tetraoctadecanoyl, n-C18:0) + Glycerol  (cytoplasm)
   Genes: ERR171267.contigs.RAST.CDS.2912 or ERR171267.contigs.RAST.CDS.7183
   MetaNetX MNXR80555

22. anteisopentadecanoyl-cardiolipin synthase, EC 2.7.8.-
   2 Phosphatidylglycerol (12-methyl-tetradecanoyl, anteiso-C15) <=> cardiolipin (12-methyl-tetradecanoyl, anteiso-C15) + Glycerol  (cytoplasm)
   Genes: ERR171267.contigs.RAST.CDS.7183 or ERR171267.contigs.RAST.CDS.2912
   MetaNetX MNXR80560

23. anteisoheptadecanoyl-cardiolipin synthase, EC 2.7.8.-
   2 Phosphatidylglycerol (14-methyl-hexadecanoyl, anteiso-C17) <=> cardiolipin (14-methyl-hexadecanoyl, anteiso-C17) + Glycerol  (cytoplasm)
   Genes: ERR171267.contigs.RAST.CDS.7183 or ERR171267.contigs.RAST.CDS.2912
   MetaNetX MNXR80557

24. isotetradecanoyl-cardiolipin synthase, EC 2.7.8.-
   2 Phosphatidylglycerol (12-methyltridecanoyl, iso-C14) <=> cardiolipin (12-methyl-tridecanoyl, iso-C14) + Glycerol  (cytoplasm)
   Genes: ERR171267.contigs.RAST.CDS.2912 or ERR171267.contigs.RAST.CDS.7183
   MetaNetX MNXR80558

25. isopentadecanoyl-cardiolipin synthase, EC 2.7.8.-
   2 Phosphatidylglycerol (13-methyltetradecanoyl, iso-C15) <=> cardiolipin (13-methyl-tetradecanoyl, iso-C15) + Glycerol  (cytoplasm)
   Genes: ERR171267.contigs.RAST.CDS.2912 or ERR171267.contigs.RAST.CDS.7183
   MetaNetX MNXR80559

26. isohexadecanoyl-cardiolipin synthase, EC 2.7.8.-
   2 Phosphatidylglycerol (14-methylpentadecanoyl, iso-C16) <=> cardiolipin (14-methyl-pentadecanoyl, iso-C16) + Glycerol  (cytoplasm)
   Genes: ERR171267.contigs.RAST.CDS.7183 or ERR171267.contigs.RAST.CDS.2912
   MetaNetX MNXR80561

27. isoheptadecanoyl-cardiolipin synthase, EC 2.7.8.-
   2 Phosphatidylglycerol (15-methyl-hexadecanoyl, iso-C17) <=> cardiolipin (15-methyl-hexadecanoyl, iso-C17) + Glycerol  (cytoplasm)
   Genes: ERR171267.contigs.RAST.CDS.7183 or ERR171267.contigs.RAST.CDS.2912
   MetaNetX MNXR80556

28. Glycerol dehydrogenase, EC 1.1.1.6
   Glycerol + NAD+ => glycerone + H+ + NADH  (cytoplasm)
   Genes: ERR171267.contigs.RAST.CDS.2797
   MetaNetX MNXR69172

29. Glycerol Kinase, EC 2.7.1.30
   ATP + Glycerol => ADP + Glycerol 3-phosphate + H+  (cytoplasm)
   Genes: ERR171267.contigs.RAST.CDS.3379 or ERR171267.contigs.RAST.CDS.6202
   Rhea 21647; KEGG R00847; MetaNetX MNXR100348

30. glycerol-3-phosphate acyltransferase (C12:0), EC 2.3.1.15
   Dodecanoyl-ACP (n-C12:0ACP) + Glycerol 3-phosphate => 1-acyl-sn-glycerol 3-phosphate(2-) + acyl carrier protein  (cytoplasm)
   Genes: ERR171267.contigs.RAST.CDS.6906 and ERR171267.contigs.RAST.CDS.6723
   MetaNetX MNXR55513

31. 1-tetradecanoyl-sn-glycerol 3-phosphate O-acyltransferase (n-C12:0), EC 2.3.1.51
   1-acyl-sn-glycerol 3-phosphate(2-) + Dodecanoyl-ACP (n-C12:0ACP) => acyl carrier protein + 1,2-didodecanoyl-sn-glycerol 3-phosphate  (cytoplasm)
   Genes: ERR171267.contigs.RAST.CDS.1956 or ERR171267.contigs.RAST.CDS.7193
   MetaNetX MNXR68311

32. CDP-diacylglycerol synthetase (n-C12:0), EC 2.7.7.41
   CTP + H+ + 1,2-didodecanoyl-sn-glycerol 3-phosphate => CDP-1,2-didodecanoylglycerol + Diphosphate  (cytoplasm)
   Genes: ERR171267.contigs.RAST.CDS.2198
   MetaNetX MNXR68647

33. Phosphatidylglycerol synthase (n-C12:0), EC 2.7.8.5
   CDP-1,2-didodecanoylglycerol + Glycerol 3-phosphate => CMP + H+ + Phosphatidylglycerophosphate (didodecanoyl, n-C12:0)  (cytoplasm)
   Genes: ERR171267.contigs.RAST.CDS.4131 or ERR171267.contigs.RAST.CDS.6874
   MetaNetX MNXR69692

34. phosphatidylglycerol phosphate phosphatase (n-C14:0), EC 3.1.3.27
   H2O + Phosphatidylglycerophosphate (didodecanoyl, n-C12:0) => Phosphatidylglycerol (didodecanoyl, n-C12:0) + phosphate  (cytoplasm)
   Genes: ERR171267.contigs.RAST.CDS.6638
   MetaNetX MNXR69680

35. Phosphatidylserine syntase (n-C12:0), EC 2.7.8.8
   CDP-1,2-didodecanoylglycerol + L-serine => CMP + H+ + phosphatidylserine (didodecanoyl, n-C12:0)  (cytoplasm)
   Genes: ERR171267.contigs.RAST.CDS.4390
   MetaNetX MNXR69812

36. Phosphatidylserine decarboxylase (n-C12:0), EC 4.1.1.65
   H+ + phosphatidylserine (didodecanoyl, n-C12:0) => CO2 + phosphatidylethanolamine (didodecanoyl, n-C12:0)  (cytoplasm)
   Genes: ERR171267.contigs.RAST.CDS.4391
   MetaNetX MNXR84034

37. Lysophospholipase L1 (2-acylglycerophosphotidate, n-C12:0), EC 3.1.1.5
   1-acyl-sn-glycerol 3-phosphate(2-) + H2O => laurate + Glycerol 3-phosphate + H+  (cytoplasm)
   Genes: ERR171267.contigs.RAST.CDS.2181 or ERR171267.contigs.RAST.CDS.4572 or ERR171267.contigs.RAST.CDS.2541
   MetaNetX MNXR3269

38. glycerol-3-phosphate acyltransferase (C14:0), EC 2.3.1.15
   Glycerol 3-phosphate + Myristoyl-ACP (n-C14:0ACP) => 1-tetradecanoyl-sn-glycerol 3-phosphate + acyl carrier protein  (cytoplasm)
   Genes: ERR171267.contigs.RAST.CDS.6906 and ERR171267.contigs.RAST.CDS.6723
   MetaNetX MNXR69065

39. 1-tetradecanoyl-sn-glycerol 3-phosphate O-acyltransferase (n-C14:0), EC 2.3.1.51
   1-tetradecanoyl-sn-glycerol 3-phosphate + Myristoyl-ACP (n-C14:0ACP) => acyl carrier protein + 1,2-ditetradecanoyl-sn-glycerol 3-phosphate  (cytoplasm)
   Genes: ERR171267.contigs.RAST.CDS.7193 or ERR171267.contigs.RAST.CDS.1956
   MetaNetX MNXR81582

40. Lysophospholipase L1 (2-acylglycerophosphotidate, n-C14:0), EC 3.1.1.5
   1-tetradecanoyl-sn-glycerol 3-phosphate + H2O => Glycerol 3-phosphate + H+ + tetradecanoate (n-C14:0)  (cytoplasm)
   Genes: ERR171267.contigs.RAST.CDS.2181 or ERR171267.contigs.RAST.CDS.2541 or ERR171267.contigs.RAST.CDS.4572
   MetaNetX MNXR3270

41. glycerol-3-phosphate acyltransferase (C14:1), EC 2.3.1.15
   Glycerol 3-phosphate + cis-tetradec-7-enoyl-[acyl-carrier protein] (n-C14:1) => 1-tetradec-7-enoyl-sn-glycerol 3-phosphate + acyl carrier protein  (cytoplasm)
   Genes: ERR171267.contigs.RAST.CDS.6906 and ERR171267.contigs.RAST.CDS.6723
   MetaNetX MNXR69066

42. 1-tetradec-7-enoyl-sn-glycerol 3-phosphate O-acyltransferase (n-C14:1), EC 2.3.1.51
   1-tetradec-7-enoyl-sn-glycerol 3-phosphate + cis-tetradec-7-enoyl-[acyl-carrier protein] (n-C14:1) => acyl carrier protein + 1,2-ditetradec-7-enoyl-sn-glycerol 3-phosphate  (cytoplasm)
   Genes: ERR171267.contigs.RAST.CDS.1956 or ERR171267.contigs.RAST.CDS.7193
   MetaNetX MNXR68313

43. CDP-diacylglycerol synthetase (n-C14:1), EC 2.7.7.41
   CTP + H+ + 1,2-ditetradec-7-enoyl-sn-glycerol 3-phosphate => CDP-1,2-ditetradec-7-enoylglycerol + Diphosphate  (cytoplasm)
   Genes: ERR171267.contigs.RAST.CDS.2198
   MetaNetX MNXR68649

44. Phosphatidylglycerol synthase (n-C14:1), EC 2.7.8.5
   CDP-1,2-ditetradec-7-enoylglycerol + Glycerol 3-phosphate => CMP + H+ + Phosphatidylglycerophosphate (ditetradec-7-enoyl, n-C14:1)  (cytoplasm)
   Genes: ERR171267.contigs.RAST.CDS.6874 or ERR171267.contigs.RAST.CDS.4131
   MetaNetX MNXR69694

45. phosphatidylglycerol phosphate phosphatase (n-C14:1), EC 3.1.3.27
   H2O + Phosphatidylglycerophosphate (ditetradec-7-enoyl, n-C14:1) => Phosphatidylglycerol (ditetradec-7-enoyl, n-C14:1) + phosphate  (cytoplasm)
   Genes: ERR171267.contigs.RAST.CDS.6638
   MetaNetX MNXR94244

46. Phosphatidylserine syntase (n-C14:1), EC 2.7.8.8
   CDP-1,2-ditetradec-7-enoylglycerol + L-serine => CMP + H+ + phosphatidylserine (ditetradec-7-enoyl, n-C14:1)  (cytoplasm)
   Genes: ERR171267.contigs.RAST.CDS.4390
   MetaNetX MNXR69814

47. Phosphatidylserine decarboxylase (n-C14:1), EC 4.1.1.65
   H+ + phosphatidylserine (ditetradec-7-enoyl, n-C14:1) => CO2 + phosphatidylethanolamine (ditetradec-7-enoyl, n-C14:1)  (cytoplasm)
   Genes: ERR171267.contigs.RAST.CDS.4391
   MetaNetX MNXR94266

48. Lysophospholipase L1 (2-acylglycerophosphotidate, n-C14:1), EC 3.1.1.5
   1-tetradec-7-enoyl-sn-glycerol 3-phosphate + H2O => Glycerol 3-phosphate + H+ + tetradecenoate (n-C14:1)  (cytoplasm)
   Genes: ERR171267.contigs.RAST.CDS.2181 or ERR171267.contigs.RAST.CDS.4572 or ERR171267.contigs.RAST.CDS.2541
   MetaNetX MNXR69333

49. glycerol-3-phosphate acyltransferase (C16:0), EC 2.3.1.15
   Glycerol 3-phosphate + Palmitoyl-ACP (n-C16:0ACP) => 1-hexadecanoyl-sn-glycerol 3-phosphate + acyl carrier protein  (cytoplasm)
   Genes: ERR171267.contigs.RAST.CDS.6723 and ERR171267.contigs.RAST.CDS.6906
   MetaNetX MNXR69067

50. palmitoyl-1-acylglycerol-3-phosphate O-acyltransferase, EC 2.3.1.51
   1-hexadecanoyl-sn-glycerol 3-phosphate + Palmitoyl-CoA (n-C16:0CoA) => CoA + 1,2-dihexadecanoyl-sn-glycerol 3-phosphate  (cytoplasm)
   Genes: ERR171267.contigs.RAST.CDS.7193 or ERR171267.contigs.RAST.CDS.1956
   MetaNetX MNXR94332

51. CDP-diacylglycerol synthetase (n-C16:0), EC 2.7.7.41
   CTP + H+ + 1,2-dihexadecanoyl-sn-glycerol 3-phosphate => CDP-1,2-dihexadecanoylglycerol + Diphosphate  (cytoplasm)
   Genes: ERR171267.contigs.RAST.CDS.2198
   MetaNetX MNXR82153

52. Phosphatidylglycerol synthase (n-C16:0), EC 2.7.8.5
   CDP-1,2-dihexadecanoylglycerol + Glycerol 3-phosphate => CMP + H+ + Phosphatidylglycerophosphate (dihexadecanoyl, n-C16:0)  (cytoplasm)
   Genes: ERR171267.contigs.RAST.CDS.4131 or ERR171267.contigs.RAST.CDS.6874
   MetaNetX MNXR69695

53. phosphatidylglycerol phosphate phosphatase (n-C16:0), EC 3.1.3.27
   H2O + Phosphatidylglycerophosphate (dihexadecanoyl, n-C16:0) => Phosphatidylglycerol (dihexadecanoyl, n-C16:0) + phosphate  (cytoplasm)
   Genes: ERR171267.contigs.RAST.CDS.6638
   MetaNetX MNXR69683

54. Phosphatidylserine syntase (n-C16:0), EC 2.7.8.8
   CDP-1,2-dihexadecanoylglycerol + L-serine => CMP + H+ + phosphatidylserine (dihexadecanoyl, n-C16:0)  (cytoplasm)
   Genes: ERR171267.contigs.RAST.CDS.4390
   MetaNetX MNXR69815

55. Phosphatidylserine decarboxylase (n-C16:0), EC 4.1.1.65
   H+ + phosphatidylserine (dihexadecanoyl, n-C16:0) => CO2 + phosphatidylethanolamine (dihexadecanoyl, n-C16:0)  (cytoplasm)
   Genes: ERR171267.contigs.RAST.CDS.4391
   MetaNetX MNXR69804

56. 1-hexadecanoyl-sn-glycerol 3-phosphate O-acyltransferase (n-C16:0), EC 2.3.1.51
   1-hexadecanoyl-sn-glycerol 3-phosphate + Palmitoyl-ACP (n-C16:0ACP) => acyl carrier protein + 1,2-dihexadecanoyl-sn-glycerol 3-phosphate  (cytoplasm)
   Genes: ERR171267.contigs.RAST.CDS.1956 or ERR171267.contigs.RAST.CDS.7193
   MetaNetX MNXR81583

57. Lysophospholipase L1 (2-acylglycerophosphotidate, n-C16:0), EC 3.1.1.5
   1-hexadecanoyl-sn-glycerol 3-phosphate + H2O => Glycerol 3-phosphate + H+ + Hexadecanoate (n-C16:0)  (cytoplasm)
   Genes: ERR171267.contigs.RAST.CDS.2181 or ERR171267.contigs.RAST.CDS.4572 or ERR171267.contigs.RAST.CDS.2541
   MetaNetX MNXR69334

58. glycerol-3-phosphate acyltransferase (C16:1), EC 2.3.1.15
   Glycerol 3-phosphate + cis-hexadec-9-enoyl-[acyl-carrier protein] (n-C16:1) => 1-hexadec-9-enoyl-sn-glycerol 3-phosphate + acyl carrier protein  (cytoplasm)
   Genes: ERR171267.contigs.RAST.CDS.6906 and ERR171267.contigs.RAST.CDS.6723
   MetaNetX MNXR82925

59. 1-hexadec-7-enoyl-sn-glycerol 3-phosphate O-acyltransferase (n-C16:1), EC 2.3.1.51
   1-hexadec-9-enoyl-sn-glycerol 3-phosphate + cis-hexadec-9-enoyl-[acyl-carrier protein] (n-C16:1) => acyl carrier protein + 1,2-dihexadec-9-enoyl-sn-glycerol 3-phosphate  (cytoplasm)
   Genes: ERR171267.contigs.RAST.CDS.1956 or ERR171267.contigs.RAST.CDS.7193
   MetaNetX MNXR81585

60. CDP-diacylglycerol synthetase (n-C16:1), EC 2.7.7.41
   CTP + H+ + 1,2-dihexadec-9-enoyl-sn-glycerol 3-phosphate => CDP-1,2-dihexadec-9-enoylglycerol + Diphosphate  (cytoplasm)
   Genes: ERR171267.contigs.RAST.CDS.2198
   MetaNetX MNXR68652

61. Phosphatidylglycerol synthase (n-C16:1), EC 2.7.8.5
   CDP-1,2-dihexadec-9-enoylglycerol + Glycerol 3-phosphate => CMP + H+ + Phosphatidylglycerophosphate (dihexadec-9-enoyl, n-C16:1)  (cytoplasm)
   Genes: ERR171267.contigs.RAST.CDS.6874 or ERR171267.contigs.RAST.CDS.4131
   MetaNetX MNXR69697

62. phosphatidylglycerol phosphate phosphatase (n-C16:1), EC 3.1.3.27
   H2O + Phosphatidylglycerophosphate (dihexadec-9-enoyl, n-C16:1) => Phosphatidylglycerol (dihexadec-9-enoyl, n-C16:1) + phosphate  (cytoplasm)
   Genes: ERR171267.contigs.RAST.CDS.6638
   MetaNetX MNXR69685

63. Phosphatidylserine syntase (n-C16:1), EC 2.7.8.8
   CDP-1,2-dihexadec-9-enoylglycerol + L-serine => CMP + H+ + phosphatidylserine (dihexadec-9-enoyl, n-C16:1)  (cytoplasm)
   Genes: ERR171267.contigs.RAST.CDS.4390
   MetaNetX MNXR69816

64. Phosphatidylserine decarboxylase (n-C16:1), EC 4.1.1.65
   H+ + phosphatidylserine (dihexadec-9-enoyl, n-C16:1) => CO2 + phosphatidylethanolamine (dihexadec-9enoyl, n-C16:1)  (cytoplasm)
   Genes: ERR171267.contigs.RAST.CDS.4391
   MetaNetX MNXR84036

65. Lysophospholipase L1 (2-acylglycerophosphotidate, n-C16:1), EC 3.1.1.5
   1-hexadec-9-enoyl-sn-glycerol 3-phosphate + H2O => Glycerol 3-phosphate + H+ + Hexadecenoate (n-C16:1)  (cytoplasm)
   Genes: ERR171267.contigs.RAST.CDS.2181 or ERR171267.contigs.RAST.CDS.2541 or ERR171267.contigs.RAST.CDS.4572
   MetaNetX MNXR80380

66. glycerol-3-phosphate acyltransferase (C18:0), EC 2.3.1.15
   Glycerol 3-phosphate + Octadecanoyl-ACP (n-C18:0ACP) => 1-octadecanoyl-sn-glycerol 3-phosphate + acyl carrier protein  (cytoplasm)
   Genes: ERR171267.contigs.RAST.CDS.6723 and ERR171267.contigs.RAST.CDS.6906
   MetaNetX MNXR82926

67. stearoyl-1-acylglycerol-3-phosphate O-acyltransferase, EC 2.3.1.51
   1-octadecanoyl-sn-glycerol 3-phosphate + Stearoyl-CoA (n-C18:0CoA) => CoA + 1,2-dioctadecanoyl-sn-glycerol 3-phosphate  (cytoplasm)
   Genes: ERR171267.contigs.RAST.CDS.1956 or ERR171267.contigs.RAST.CDS.7193
   MetaNetX MNXR94334

68. CDP-diacylglycerol synthetase (n-C18:0), EC 2.7.7.41
   CTP + H+ + 1,2-dioctadecanoyl-sn-glycerol 3-phosphate => CDP-1,2-dioctadecanoylglycerol + Diphosphate  (cytoplasm)
   Genes: ERR171267.contigs.RAST.CDS.2198
   MetaNetX MNXR82154

69. Phosphatidylglycerol synthase (n-C18:0), EC 2.7.8.5
   CDP-1,2-dioctadecanoylglycerol + Glycerol 3-phosphate => CMP + H+ + Phosphatidylglycerophosphate (dioctadecanoyl, n-C18:0)  (cytoplasm)
   Genes: ERR171267.contigs.RAST.CDS.6874 or ERR171267.contigs.RAST.CDS.4131
   MetaNetX MNXR69698

70. phosphatidylglycerol phosphate phosphatase (n-C18:0), EC 3.1.3.27
   H2O + Phosphatidylglycerophosphate (dioctadecanoyl, n-C18:0) => Phosphatidylglycerol (dioctadecanoyl, n-C18:0) + phosphate  (cytoplasm)
   Genes: ERR171267.contigs.RAST.CDS.6638
   MetaNetX MNXR69686

71. Phosphatidylserine syntase (n-C18:0), EC 2.7.8.8
   CDP-1,2-dioctadecanoylglycerol + L-serine => CMP + H+ + phosphatidylserine (dioctadecanoyl, n-C18:0)  (cytoplasm)
   Genes: ERR171267.contigs.RAST.CDS.4390
   MetaNetX MNXR69817

72. Phosphatidylserine decarboxylase (n-C18:0), EC 4.1.1.65
   H+ + phosphatidylserine (dioctadecanoyl, n-C18:0) => CO2 + phosphatidylethanolamine (dioctadecanoyl, n-C18:0)  (cytoplasm)
   Genes: ERR171267.contigs.RAST.CDS.4391
   MetaNetX MNXR69806

73. 1-octadecanoyl-sn-glycerol 3-phosphate O-acyltransferase (n-C18:0), EC 2.3.1.51
   1-octadecanoyl-sn-glycerol 3-phosphate + Octadecanoyl-ACP (n-C18:0ACP) => acyl carrier protein + 1,2-dioctadecanoyl-sn-glycerol 3-phosphate  (cytoplasm)
   Genes: ERR171267.contigs.RAST.CDS.7193 or ERR171267.contigs.RAST.CDS.1956
   MetaNetX MNXR81586

74. Lysophospholipase L1 (2-acylglycerophosphotidate, n-C18:0), EC 3.1.1.5
   1-octadecanoyl-sn-glycerol 3-phosphate + H2O => Glycerol 3-phosphate + H+ + octadecanoate (n-C18:0)  (cytoplasm)
   Genes: ERR171267.contigs.RAST.CDS.2181 or ERR171267.contigs.RAST.CDS.4572 or ERR171267.contigs.RAST.CDS.2541
   MetaNetX MNXR69336

75. glycerol-3-phosphate acyltransferase (C18:1), EC 2.3.1.15
   Glycerol 3-phosphate + cis-octadec-11-enoyl-[acyl-carrier protein] (n-C18:1) => 1-octadec-11-enoyl-sn-glycerol 3-phosphate + acyl carrier protein  (cytoplasm)
   Genes: ERR171267.contigs.RAST.CDS.6723 and ERR171267.contigs.RAST.CDS.6906
   MetaNetX MNXR82928

76. 1-octadec-7-enoyl-sn-glycerol 3-phosphate O-acyltransferase (n-C18:1), EC 2.3.1.51
   1-octadec-11-enoyl-sn-glycerol 3-phosphate + cis-octadec-11-enoyl-[acyl-carrier protein] (n-C18:1) => acyl carrier protein + 1,2-dioctadec-11-enoyl-sn-glycerol 3-phosphate  (cytoplasm)
   Genes: ERR171267.contigs.RAST.CDS.7193 or ERR171267.contigs.RAST.CDS.1956
   MetaNetX MNXR81588

77. CDP-diacylglycerol synthetase (n-C18:1), EC 2.7.7.41
   CTP + H+ + 1,2-dioctadec-11-enoyl-sn-glycerol 3-phosphate => CDP-1,2-dioctadec-11-enoylglycerol + Diphosphate  (cytoplasm)
   Genes: ERR171267.contigs.RAST.CDS.2198
   MetaNetX MNXR68654

78. Phosphatidylglycerol synthase (n-C18:1), EC 2.7.8.5
   CDP-1,2-dioctadec-11-enoylglycerol + Glycerol 3-phosphate => CMP + H+ + Phosphatidylglycerophosphate (dioctadec-11-enoyl, n-C18:1)  (cytoplasm)
   Genes: ERR171267.contigs.RAST.CDS.4131 or ERR171267.contigs.RAST.CDS.6874
   MetaNetX MNXR69699

79. phosphatidylglycerol phosphate phosphatase (n-C18:1), EC 3.1.3.27
   H2O + Phosphatidylglycerophosphate (dioctadec-11-enoyl, n-C18:1) => Phosphatidylglycerol (dioctadec-11-enoyl, n-C18:1) + phosphate  (cytoplasm)
   Genes: ERR171267.contigs.RAST.CDS.6638
   MetaNetX MNXR69687

80. Phosphatidylserine syntase (n-C18:1), EC 2.7.8.8
   CDP-1,2-dioctadec-11-enoylglycerol + L-serine => CMP + H+ + phosphatidylserine (dioctadec-11-enoyl, n-C18:1)  (cytoplasm)
   Genes: ERR171267.contigs.RAST.CDS.4390
   MetaNetX MNXR69818

81. Phosphatidylserine decarboxylase (n-C18:1), EC 4.1.1.65
   H+ + phosphatidylserine (dioctadec-11-enoyl, n-C18:1) => CO2 + phosphatidylethanolamine (dioctadec-11-enoyl, n-C18:1)  (cytoplasm)
   Genes: ERR171267.contigs.RAST.CDS.4391
   MetaNetX MNXR69807

82. Lysophospholipase L1 (2-acylglycerophosphotidate, n-C18:1), EC 3.1.1.5
   1-octadec-11-enoyl-sn-glycerol 3-phosphate + H2O => Glycerol 3-phosphate + H+ + octadecenoate (n-C18:1)  (cytoplasm)
   Genes: ERR171267.contigs.RAST.CDS.2181 or ERR171267.contigs.RAST.CDS.4572 or ERR171267.contigs.RAST.CDS.2541
   MetaNetX MNXR69337

83. anteisopentadecanoyl-glycerol-3-phosphate O-acyltransferase, EC 2.3.1.15
   fa4coa,Anteiso-C15:0 CoA Anteisopentadecanoyl-CoA + Glycerol 3-phosphate + H+ => 1-anteisopentadecanoyl-sn-glycerol 3-phosphate (12-methyl-tetradecanoyl, anteiso-C15) + CoA  (cytoplasm)
   Genes: ERR171267.contigs.RAST.CDS.6723 and ERR171267.contigs.RAST.CDS.6906
   MetaNetX MNXR28666

84. anteisopentadecanoyl-1-acylglycerol-3-phosphate O-acyltransferase, EC 2.3.1.51
   1-anteisopentadecanoyl-sn-glycerol 3-phosphate (12-methyl-tetradecanoyl, anteiso-C15) + fa4coa,Anteiso-C15:0 CoA Anteisopentadecanoyl-CoA => CoA + H+ + 1,2-dianteisopentadecanoyl-sn-glycerol 3-phosphate (12-methyl-tetradecanoyl, anteiso-C15)  (cytoplasm)
   Genes: ERR171267.contigs.RAST.CDS.1956 or ERR171267.contigs.RAST.CDS.7193
   MetaNetX MNXR28675

85. anteisopentadecanoyl-phosphatidate cytidylyltransferase, EC 2.7.7.41
   CTP + H+ + 1,2-dianteisopentadecanoyl-sn-glycerol 3-phosphate (12-methyl-tetradecanoyl, anteiso-C15) => CDP-1,2-dianteisopentadecanoylglycerol (12-methyl-tetradecanoyl, anteiso-C15) + Diphosphate  (cytoplasm)
   Genes: ERR171267.contigs.RAST.CDS.2198
   MetaNetX MNXR80505

86. anteisopentadecanoyl-CDPdiacylglycerolsn-glycerol-3-phosphate 3-phosphatidyltransferase, EC 2.7.8.5
   CDP-1,2-dianteisopentadecanoylglycerol (12-methyl-tetradecanoyl, anteiso-C15) + Glycerol 3-phosphate => CMP + H+ + Phosphatidylglycerophosphate (12-methyl-tetradecanoyl, anteiso-C15)  (cytoplasm)
   Genes: ERR171267.contigs.RAST.CDS.6874 or ERR171267.contigs.RAST.CDS.4131
   MetaNetX MNXR28720

87. anteisopentadecanoyl-Phosphatidylglycerophosphate phosphohydrolase, EC 3.1.3.27
   H2O + Phosphatidylglycerophosphate (12-methyl-tetradecanoyl, anteiso-C15) => Phosphatidylglycerol (12-methyl-tetradecanoyl, anteiso-C15) + phosphate  (cytoplasm)
   Genes: ERR171267.contigs.RAST.CDS.6638
   MetaNetX MNXR28726

88. anteisopentadecanoyl-CDPdiacylglycerol-serine O-phosphatidyltransferase, EC 2.7.8.8
   CDP-1,2-dianteisopentadecanoylglycerol (12-methyl-tetradecanoyl, anteiso-C15) + L-serine => CMP + H+ + Phosphatidylserine (12-methyl-tetradecanoyl, anteiso-C15)  (cytoplasm)
   Genes: ERR171267.contigs.RAST.CDS.4390
   MetaNetX MNXR28687

89. anteisopentadecanoyl-phosphatidylserine decarboxylase, EC 4.1.1.65
   H+ + Phosphatidylserine (12-methyl-tetradecanoyl, anteiso-C15) => CO2 + Phosphatidylethanolamine (12-methyl-tetradecanoyl, anteiso-C15)  (cytoplasm)
   Genes: ERR171267.contigs.RAST.CDS.4391
   MetaNetX MNXR28693

90. anteisoheptadecanoyl-glycerol-3-phosphate O-acyltransferase, EC 2.3.1.15
   fa12coa,Anteiso-C17:0 CoA Anteisoheptadecanoyl-CoA + Glycerol 3-phosphate => 1-anteisoheptadecanoyl-sn-glycerol 3-phosphate (14-methyl-hexadecanoyl, anteiso-C17) + CoA  (cytoplasm)
   Genes: ERR171267.contigs.RAST.CDS.6906 and ERR171267.contigs.RAST.CDS.6723
   MetaNetX MNXR28663

91. anteisoheptadecanoyl-1-acylglycerol-3-phosphate O-acyltransferase, EC 2.3.1.51
   1-anteisoheptadecanoyl-sn-glycerol 3-phosphate (14-methyl-hexadecanoyl, anteiso-C17) + fa12coa,Anteiso-C17:0 CoA Anteisoheptadecanoyl-CoA => CoA + 1,2-dianteisoheptadecanoyl-sn-glycerol 3-phosphate (14-methyl-hexadecanoyl, anteiso-C17)  (cytoplasm)
   Genes: ERR171267.contigs.RAST.CDS.7193 or ERR171267.contigs.RAST.CDS.1956
   MetaNetX MNXR28671

Subsystem: Glycerophospholipid metabolism